Organism: Linum usitatissimum
Source: FlaxCyc enzyme list, placed on PMN pathways by enzyme name (computationally predicted pathway/genome database)

Steps:
1. ammonium + L-glutamate + ATP => H+ + L-glutamine + ADP + phosphate (EC 6.3.1.2)
   enzyme: glutamine synthetase, encoded by LUS10010203.G, LUS10034016.G, LUS10017404.G, LUS10020909.G, LUS10020812.G, LUS10004037.G, LUS10014407.G, LUS10012536.G, LUS10023900.G, LUS10023905.G, LUS10023906.G, LUS10023904.G, LUS10023908.G, LUS10024005.G, LUS10001115.G, LUS10033799.G

Genes (16): LUS10010203.G, LUS10034016.G, LUS10017404.G, LUS10020909.G, LUS10020812.G, LUS10004037.G, LUS10014407.G, LUS10012536.G, LUS10023900.G, LUS10023905.G, LUS10023906.G, LUS10023904.G, LUS10023908.G, LUS10024005.G, LUS10001115.G, LUS10033799.G

Pathway name: L-glutamine biosynthesis I

Identifier: GLNSYN-PWY
Synonyms: L-glutamine - L-glutamate pathway
Pathway class: Ammonia Assimilation; L-glutamine Biosynthesis
Part of: ammonia assimilation cycle I
Linked pathways: L-glutamate -> L-glutamate Biosynthesis
Evidence in the reference record: experimental

Summary (from the reference record of this pathway):
In addition to be a building block for protein synthesis, glutamine, along with glutamate, asparagine, and aspartate are used to transport nitrogen through out the plant, and they represent 70% total free amino acids in Arabidopsis. Nitrogen is first assimilated from the soil into glutamine and glutamate via glutamine synthetase and glutamate synthase, and later into aspartate and asparagine via aspartate aminotransferase and asparagine synthetase. Plants have two types of glutamine synthetase isoenzymes: one located in the cytosol (GS1) and the other in the chloroplast (GS2). The Arabidopsis GS1 is encoded by a small family of five genes, whereas GS2 is encoded by a single gene. GS1 is the major form of glutamine synthetase detected in the root. In leaves, both GS1 and GS2 are abundant. GS1 is induced by sucrose. GS2 is induced by light (indeed phytochrome) and sucrose. The sucrose-inductions of GS1 and GS2 are at both mRNA and enzyme activity levels. In contrast, amino acids (aspartate, asparagine, glutamate and glutamine) were shown to have an antagonistic effect on the sucrose-induction of GS1 and GS2. Thus, the metabolic regulation of GS1 and GS2 in plant is controlled by the relative ratio of carbon versus nitrogen[PMID 10482686].
